A KEGG organism pathway
Organism: Glaesserella sp. 15-184 (Prokaryotes > Bacteria > other Gammaproteobacteria > Glaesserella)
The steps and any description are KEGG's general ones. This genome's genes are matched to them by orthology.
Only part of this genome's gene assignments is listed here.

## Reactions
sn-Glycerol 3-phosphate => 1-Acyl-sn-glycerol 3-phosphate. sn-Glycerol 3-phosphate + Acyl-CoA <=> 1-Acyl-sn-glycerol 3-phosphate + CoA (R00851, EC 2.3.1.15). Catalysed by glycerol-3-phosphate O-acyltransferase: CJD39_00530.
1-Acyl-sn-glycerol 3-phosphate => Phosphatidate. Phosphatidate + CoA <=> 1-Acyl-sn-glycerol 3-phosphate + Acyl-CoA (R02241, EC 2.3.1.51). Catalysed by 1-acyl-sn-glycerol-3-phosphate acyltransferase: CJD39_08620.
Glycerol => sn-Glycerol 3-phosphate. ATP + Glycerol <=> ADP + sn-Glycerol 3-phosphate (R00847, EC 2.7.1.30). Catalysed by glycerol kinase: glpK (CJD39_08755).
Acyl phosphate + sn-Glycerol 3-phosphate => 1-Acyl-sn-glycerol 3-phosphate. Acyl phosphate + sn-Glycerol 3-phosphate <=> 1-Acyl-sn-glycerol 3-phosphate + Orthophosphate (R12241, EC 2.3.1.275). Catalysed by acyl phosphate:glycerol-3-phosphate acyltransferase: CJD39_10685.
1,2-Diacyl-sn-glycerol => Phosphatidate. ATP + 1,2-Diacyl-sn-glycerol <=> ADP + Phosphatidate (R02240, EC 2.7.1.107). Catalysed by diacylglycerol kinase (ATP): CJD39_02400.
Acyl-[acyl-carrier protein] => Acyl phosphate. Acyl-[acyl-carrier protein] + Orthophosphate <=> Acyl phosphate + Acyl-carrier protein (R12240, EC 2.3.1.274). Catalysed by phosphate acyltransferase: CJD39_07940.

The pathway described above: Glycerolipid metabolism - Glaesserella sp. 15-184
KEGG pathway gle00561
Class: Metabolism > Lipid metabolism
